# Carbohydrate metabolism > starch metabolism > degradation > sugar translocation > maltose transporter (MEX)

Organism: Secale cereale
Source: MapMan bin assignment (PLAZA 5.0)

Genes assigned to this bin (1):
- GWHGASIY010619

Identifier: 3.2.3.4.1
Parent bin: Carbohydrate metabolism > starch metabolism > degradation > sugar translocation
